Glycogen biosynthesis in Streptomyces sviceus ATCC 29083

Class: Glycan biosynthesis. Proteins placed by automatic annotation (unreviewed entries).

Member: glucose-1-phosphate adenylyltransferase (EC 2.7.7.27). Genes: glgC (SSEG_05572, B5I1N7)
  alpha-D-glucose 1-phosphate + ATP + H(+) = ADP-alpha-D-glucose + diphosphate [RHEA:12120]
Member: maltokinase (EC 2.7.1.175). Genes: SSEG_00611 (B5HMH6), SSEG_05454 (B5I1B9)
  D-maltose + ATP = alpha-maltose 1-phosphate + ADP + H(+) [RHEA:31915]
Other members. Genes: glgB (SSEG_00612, B5HMH7), glgB (SSEG_05453, B5I1B8)
